EMBL GEMs Amycolatopsis benzoatilytica AK 16 65, a genome-scale metabolic model of Amycolatopsis benzoatilytica AK 16 65: subsystems with one or two reactions
The model file names no subsystems; reactions are grouped by the subsystem or pathway that their identifiers have in BiGG, VMH, KEGG or MetaCyc, so a group may be only a fragment of its pathway.

- ATP + 2 H+ + 2-Dehydro-D-gluconate => ADP + 6-Phospho-2-dehydro-D-gluconate in the cytosol. Dehydrogluconokinase (EC 2.7.1.13), encoded by WP_034288643.1.
- Nicotinamide adenine dinucleotide phosphate - reduced + 6-Phospho-2-dehydro-D-gluconate <=> 6-Phospho-D-gluconate + 2 H+ + Nicotinamide adenine dinucleotide phosphate in the cytosol. Phosphogluconate 2 dehydrogenase (EC 1.1.1.43), encoded by WP_020661746.1.
Subsystem: Glycolysis

- Coenzyme A + 3-Oxoadipyl-CoA => Acetyl-CoA + Succinyl-CoA in the cytosol. 3-oxoadipyl-CoA thiolase (EC 2.3.1.174), encoded by WP_020659529.1 or WP_020661743.1.
Subsystem: Benzoate degradation

- 4-Aminobutanal + H2O + Nicotinamide adenine dinucleotide phosphate => 4-Aminobutanoate + 2 H+ + Nicotinamide adenine dinucleotide phosphate - reduced in the cytosol. 4-Aminobutyraldehyde:NAD+ oxidoreductase (EC 1.2.1.3), encoded by WP_020664707.1.
Subsystem: Urea cycle and metabolism of amino groups

- N-Acetyl-D-glucosamine 6-phosphate <=> N-Acetyl-D-glucosamine 1-phosphate in the cytosol. Phosphoacetylglucosamine mutase (EC 5.4.2.3), encoded by WP_027928103.1.
Subsystem: Aminosugars metabolism

- Adenosine + GTP => AMP + GDP + H+ in the cytosol. Adenosine kinase, encoded by WP_051124871.1.
- Adenosine + DGTP => AMP + DGDP + H+ in the cytosol. Adenosine kinase, encoded by WP_051124871.1.
Subsystem: Purine synthesis

- Acetamide [extracellular space] <=> Acetamide [cytosol]. Acetamide transport, extracellular, no gene assigned.
Subsystem: Transport of unknown mechanism

- 5-amino-1-(5-phospho-D-ribosyl)imidazole + 2 H+ => 4-Amino-5-hydroxymethyl-2-methylpyrimidine + Glycolaldehyde + Phosphate in the cytosol. 4 amino 5 hydroxymethyl 2 methylpyrimidine synthetase, encoded by WP_020664407.1.
Subsystem: Thiamine metabolism

- 5-amino-1-(5-phospho-D-ribosyl)imidazole + CO2 <=> 5-amino-1-(5-phospho-D-ribosyl)imidazole-4-carboxylate + H+ in the cytosol. Phosphoribosylaminoimidazole carboxylase (EC 4.1.1.21), encoded by (WP_020662546.1 and WP_020662547.1) or (WP_020662547.1 and WP_020664975.1).
Subsystem: IMP Biosynthesis

- 2-Demethylmenaquinone 8 + S-Adenosyl-L-methionine + H+ => S-Adenosyl-L-homocysteine + Menaquinol 8 in the cytosol. S-adenosylmethione:2-demthylmenaquinone methyltransferase (menaquinone 8), encoded by WP_020662902.1.
Subsystem: Ubiquinone Biosynthesis

- Beta-Alanine + Pyruvate <=> L-Alanine + Malonate semialdehyde in the cytosol. B alanine pyruvate aminotransferase (EC 2.6.1.18), no gene assigned.
Subsystem: beta-Alanine metabolism

- ATP [cytosol] + H2O [cytosol] + L-Arginine [extracellular space] => ADP [cytosol] + L-Arginine [cytosol] + H+ [cytosol] + Phosphate [cytosol]. L-arginine transport via ABC system (EC 3.6.3.21), encoded by WP_020663970.1 and WP_020663972.1 and WP_027928323.1.
Subsystem: ATP-driven transport

- L-Arginine + H2O => Ornithine + Urea in the cytosol. Arginase (EC 3.5.3.1), encoded by WP_020661814.1.
Subsystem: Urea cycle/amino group metabolism

- Betaine aldehyde + H2O + Nicotinamide adenine dinucleotide => Glycine betaine + 2 H+ + Nicotinamide adenine dinucleotide - reduced in the cytosol. Betaine-aldehyde dehydrogenase (EC 1.2.1.8), encoded by WP_020658011.1 or WP_020658236.1 or WP_020659944.1 or WP_020664696.1.
- Glycine + H+ + Lipoylprotein => CO2 + S Aminomethyldihydrolipoylprotein in the cytosol. Glycine-cleavage complex (EC 1.4.4.2), encoded by WP_027927919.1.
Subsystem: Glycine, serine and threonine metabolism

- Betaine aldehyde + H2O + Nicotinamide adenine dinucleotide phosphate => Glycine betaine + 2 H+ + Nicotinamide adenine dinucleotide phosphate - reduced in the cytosol. Betaine-aldehyde dehydrogenase (EC 1.2.1.8), encoded by WP_020658236.1 or WP_020659944.1 or WP_020664696.1.
Subsystem: Alternate Carbon and Nitrogen source, Amines and Polyamines Metabolism

- Nicotinamide adenine dinucleotide + R R 2 3 Butanediol <=> H+ + Nicotinamide adenine dinucleotide - reduced + R Acetoin in the cytosol. R R  butanediol dehydrogenase (EC 1.1.1.4), encoded by WP_020662630.1.
- CO2 + H2O <=> H+ + Bicarbonate in the cytosol. HCO3 equilibration reaction (EC 4.2.1.1), encoded by WP_020664286.1 or WP_027927298.1 (can also be spontaneous).
Subsystem: Butanoate metabolism

- Dethiobiotin + 2 Sulfur => Biotin + H+ + Hydrogen sulfide in the cytosol. Biotin synthase (EC 2.8.1.6), encoded by WP_020658684.1.
Subsystem: Coenzymes and prosthetic groups

- Choline + Flavin adenine dinucleotide oxidized => Betaine aldehyde + Flavin adenine dinucleotide reduced in the cytosol. Choline dehydrogenase  FAD dependent (EC 1.1.99.1), encoded by WP_020658672.1.
Subsystem: Other function

- 2-Dehydro-3-deoxy-D-gluconate [extracellular space] + H+ [extracellular space] <=> 2-Dehydro-3-deoxy-D-gluconate [cytosol] + H+ [cytosol]. 2-dehydro-3-deoxy-D-gluconate transport via proton symport, reversible, no gene assigned.
- H+ [extracellular space] + D-Sorbitol [extracellular space] => H+ [cytosol] + D-Sorbitol [cytosol]. D sorbitol transport in via proton symport, encoded by WP_020659862.1.
Subsystem: Secondary transporters

- Dihydroneopterin => Glycolaldehyde + 2 Amino 4 hydroxy 6 hydroxymethyl 7 8 dihydropteridine in the cytosol. Dihydroneopterin aldolase, no gene assigned.
Subsystem: Folate biosynthesis

- (S)-Dihydroorotate + Menaquinone 6 <=> Orotate + Menaquinol 6 in the cytosol. DHORD3 (EC 1.3.3.1), encoded by WP_027927750.1.
Subsystem: UTP/CTP de novo Synthesis

- Nicotinamide adenine dinucleotide phosphate + Reduced ferredoxin <=> H+ + Nicotinamide adenine dinucleotide phosphate - reduced + Oxidized ferredoxin in the cytosol. FRDO (EC 1.18.1.2), encoded by WP_020662882.1 and WP_020662883.1.
Subsystem: Respiratory chain

- 5,6,7,8-Tetrahydrofolate + S Aminomethyldihydrolipoylprotein => 5,10-Methylenetetrahydrofolate + Ammonium + Dihydrolipolprotein in the cytosol. Glycine cleavage complex (EC 2.1.2.10), encoded by WP_020661776.1 or (WP_020659379.1 and WP_020659841.1).
Subsystem: One carbon pool by folate

- (R)-S-Lactoylglutathione <=> Reduced glutathione + Methylglyoxal in the cytosol. Glyoxalase I; Ni-dependent (EC 4.4.1.5), encoded by WP_020664356.1.
Subsystem: Calvin cycle/Pentose phosphate pathway

- 2 Reduced glutathione + Hydrogen peroxide => Oxidized glutathione + 2 H2O in the cytosol. Glutathione peridoxase (EC 1.11.1.9), encoded by WP_020661907.1.
Subsystem: Glutathione metabolism

- Hydroxymethylglutaryl CoA => Acetoacetate + Acetyl-CoA in the cytosol. Hydroxymethylglutaryl-CoA lyase (EC 4.1.3.4), encoded by WP_020659129.1 or WP_020662558.1.
Subsystem: Terpenoid backbone biosynthesis

- Acetyl-CoA + 20 H+ + 7 Malonyl-CoA + 14 Nicotinamide adenine dinucleotide phosphate - reduced => 7 CO2 + 8 Coenzyme A + 6 H2O + Hexadecanoate (n-C16:0) + 14 Nicotinamide adenine dinucleotide phosphate in the cytosol. B-ketoacyl synthetase (palmitate, n-C16:0) (EC 2.3.1.85), encoded by WP_020657369.1 and WP_027927710.1.
Subsystem: Fatty acid elongation

- Potassium [cytosol] + H+ [extracellular space] => H+ [cytosol] + Potassium [extracellular space]. Potassium transport out via proton antiport, encoded by WP_020659591.1 or WP_020660307.1.
- Nitrite [cytosol] => Nitrite [extracellular space]. Nitrite transport, extracellular, encoded by WP_034287276.1.
Subsystem: Channel-type facilitator

- 14 H2O + Laminarin (n=30 repeat units, beta -1,3 glc) => 15 Laminaribiose in the extracellular space. Laminarinase (extracellular), encoded by WP_020660252.1.
Subsystem: Laminarine Metabolism

- H+ + Nicotinamide adenine dinucleotide phosphate - reduced + 0.5 O2 => H2O + Nicotinamide adenine dinucleotide phosphate in the cytosol. Mehler reaction (EC 1.6.3.2), encoded by WP_020659110.1.
Subsystem: Photosynthesis

- D-Glucose 6-phosphate => 1D-myo-Inositol 1-phosphate in the cytosol. Myo Inositol 1 phosphate synthase (EC 5.5.1.4), encoded by WP_020663758.1 or WP_051125012.1.
Subsystem: Inositol phosphate metabolism

- Coenzyme A + Nicotinamide adenine dinucleotide + Propanal <=> H+ + Nicotinamide adenine dinucleotide - reduced + Propanoyl-CoA in the cytosol. Methylmalonate-semialdehyde dehydrogenase (propanol) (EC 1.2.1.87), encoded by WP_020661576.1.
Subsystem: 1 2 Propanediol Catabolism

- Coenzyme A + Malonate semialdehyde + Nicotinamide adenine dinucleotide => Acetyl-CoA + CO2 + Nicotinamide adenine dinucleotide - reduced in the cytosol. Methylmalonate-semialdehyde dehydrogenase (malonic semialdehyde) (EC 1.2.1.27), encoded by WP_020661576.1.
Subsystem: Inositol Metabolism

- Maltoheptaose => Maltooligosyltrehalose in the cytosol. MOTS, encoded by WP_020660260.1.
- H2O + Maltooligosyltrehalose => Maltopentaose + Trehalose in the cytosol. MOTH, encoded by WP_027927671.1.
Subsystem: Sugar Metabolism

- H+ + Nicotinate + 5-Phospho-alpha-D-ribose 1-diphosphate => Nicotinate D-ribonucleotide + Diphosphate in the cytosol. NAPRTase (EC 2.4.2.11), encoded by WP_020658929.1.
Subsystem: Nicotinate and nicotinamide metabolism

- H+ + Ammonia <=> Ammonium in the cytosol. Ammomnium proton dissociation, spontaneous (no gene).
Subsystem: Other

- ATP + H2O => ADP + H+ + Phosphate in the cytosol. Nucleoside-triphosphatase (ATP) (EC 3.6.4.9), encoded by WP_020663874.1 or WP_020664411.1 or WP_051125052.1.
- ATP + H2O => ADP + H+ + Phosphate in the cytosol. ATP maintenance requirement (EC 3.6.1.15, 3.6.1.3, 3.6.1.5), spontaneous (no gene).
Subsystem: Biomass and maintenance functions

- H+ + Pyruvate + Lipoamide => CO2 + S-Acetyldihydrolipoamide in the cytosol. Pyruvate dehydrogenase (lipoamide) (EC 1.2.4.1), encoded by WP_020661248.1 or WP_034288624.1 or (WP_020657500.1 and WP_020657501.1).
- Coenzyme A + S-Acetyldihydrolipoamide <=> Acetyl-CoA + Dihydrolipoamide in the cytosol. Pyruvate dehydrogenase (dihydrolipoamide) reversible (EC 2.3.1.12), encoded by WP_020657499.1.
Subsystem: Gluconeogenesis

- ATP + Diphosphate => ADP + Inorganic triphosphate in the cytosol. Polyphosphate kinase, encoded by WP_020658063.1 or WP_034289114.1.
- ATP + Phosphate => ADP + Diphosphate in the cytosol. Polyphosphate kinase, encoded by WP_020658063.1.
Subsystem: Respiration

- D-4'-Phosphopantothenate + ATP + L-Cysteine => N-((R)-4-Phosphopantothenoyl)-L-cysteine + AMP + H+ + Diphosphate in the cytosol. 4'-Phosphopantothenate:L-cysteine ligase (EC 6.3.2.5), encoded by WP_020658118.1.
Subsystem: CoA Biosynthesis

- O2 + Pyridoxine => Hydrogen peroxide + Pyridoxal in the cytosol. Pyridoxine oxidase (EC 1.4.3.5), encoded by WP_020664507.1.
Subsystem: Vitamin B6 metabolism

- 2 Hydrogen peroxide + Pyridoxamine => 2 H2O + Ammonium + 0.5 O2 + Pyridoxal in the cytosol. Pyridoxal oxidase (EC 1.4.3.5), encoded by WP_020664507.1.
Subsystem: Pyridoxine Metabolism

- ATP + H+ + Sulfate => Adenosine 5'-phosphosulfate + Diphosphate in the cytosol. Sulfate adenylyltransferase (EC 2.7.7.4), encoded by WP_020659120.1 and WP_027927512.1.
Subsystem: Nucleotides

- Isochorismate + Succinic semialdehyde => 2-Succinyl-6-hydroxy-2,4-cyclohexadiene-1-carboxylate + Pyruvate in the cytosol. SHCHCS, encoded by WP_020662911.1.
- Fe2+ + Sirohydrochlorin 2 => 2 H+ + Siroheme in the cytosol. SHCHF2, encoded by WP_020659849.1.
Subsystem: Cofactor Metabolism

- H+ + Nicotinamide adenine dinucleotide phosphate - reduced + Succinyl-CoA <=> Coenzyme A + Nicotinamide adenine dinucleotide phosphate + Succinic semialdehyde in the cytosol. Succinyl-coA reductase (NADPH) (EC 1.2.1.76), encoded by WP_020665072.1.
Subsystem: Oxidoreduction of electron transfer metabolites

- Hydrogen peroxide + Reduced thioredoxin => 2 H2O + Oxidized thioredoxin in the cytosol. Hydrogen peroxide reductase (thioredoxin) (EC 1.11.1.16), encoded by WP_020661907.1 or (WP_020657357.1 and WP_020663699.1) or (WP_020657357.1 and WP_020664666.1).
Subsystem: Cofactor and Prosthetic Group Metabolism

- 2-Oxoglutarate + L-Tryptophan <=> L-Glutamate + Indolepyruvate in the cytosol. Tryptophan transaminase (EC 2.6.1.27), encoded by WP_020657806.1 or WP_020661578.1 or WP_020663520.1 or WP_020663696.1 or WP_027928147.1.
Subsystem: Tryptophan metabolism

- H2O + UDP-N-acetyl-D-glucosamine => N-Acetyl-D-mannosamine + H+ + UDP in the cytosol. UDP-N-acetyl-D-glucosamine 2-epimerase (Hydrolysis) (EC 5.1.3.7), encoded by WP_020664112.1 or WP_027928097.1.
Subsystem: Aminosugar metabolism